One subsystem of 2029117.3 (emmamglass/ProbioticsAndWomensHealth), a genome-scale metabolic model of Vandammella animalimorsus: 17 reactions and 13 genes.
The model file names no subsystems; reactions are grouped by the subsystem or pathway that their identifiers have in BiGG, VMH, KEGG or MetaCyc, so a group may be only a fragment of its pathway.
Gene identifiers with a prefix, such as kgy:EHF36_01300, appear to be sequence matches in KEGG and can belong to other species.

reaction | equation | compartment | EC | gene rule | PMID
(S)-2-acetolactate pyruvate-lyase (carboxylating) | 2 Pyruvate + H+ => CO2 + (2S)-2-hydroxy-2-methyl-3-oxobutanoate | cytosol | 2.2.1.6, 4.1.3.18 | kgy:EHF36_01300 or aaa:Acav_2171 or ctes:O987_14110 or hyb:Q5W_12860 | -
(R)-2,3-Dihydroxy-3-methylbutanoate:NADP+ oxidoreductase (isomerizing) | NADPH + H+ + (2S)-2-hydroxy-2-methyl-3-oxobutanoate <=> NADP + (2R)-2,3-dihydroxy-3-methylbutanoate | cytosol | 1.1.1.86 | cser:CCO03_12670 | -
(R)-2,3-Dihydroxy-3-methylbutanoate hydro-lyase | (2R)-2,3-dihydroxy-3-methylbutanoate => H2O + 3-Methyl-2-oxobutanoate | cytosol | 4.2.1.9 | hyn:F9K07_16965 | -
Valine--Pyruvate Aminotransferase | L-Valine + Pyruvate <=> 3-Methyl-2-oxobutanoate + L-Alanine | cytosol | 2.6.1.66 | lhk:LHK_02491 or pos:DT070_19305 | -
2-Isopropylmalate Synthase | H2O + Acetyl-CoA + 3-Methyl-2-oxobutanoate => 2-Isopropylmalate + CoA + H+ | cytosol | 2.3.3.13, 4.1.3.12 | adk:Alide2_3122 or ctes:O987_12840 | -
Isopropylmalate Isomerase | 2-Isopropylmalate <=> 2-Isopropylmaleate + H2O | cytosol | 4.2.1.33 | ajs:Ajs_3229 or cke:B5M06_02000 | -
Isopropylmalate Isomerase | 3-Isopropylmalate <=> H2O + 2-Isopropylmaleate | cytosol | 4.2.1.33 | ajs:Ajs_3229 or cke:B5M06_02000 | -
(S)-2-Acetolactate methylmutase | (2S)-2-hydroxy-2-methyl-3-oxobutanoate <=> 2-Oxo-3-hydroxyisovalerate | cytosol | 1.1.1.86, 5.4.99.3 | cser:CCO03_12670 | -
(R)-2,3-Dihydroxy-3-methylbutanoate:NADP+ oxidoreductase | NADP + 2,3-Dihydroxy-isovalerate <=> NADPH + H+ + 2-Oxo-3-hydroxyisovalerate | cytosol | 1.1.1.86 | cser:CCO03_12670 | -
Dihydroxy-Acid Dehydratase | 2,3-Dihydroxy-3-methylvalerate => 3MOP + H2O | cytosol | 4.2.1.9 | hyn:F9K07_16965 | -
(2R,3S)-3-isopropylmalate:NAD+ oxidoreductase | 3-Isopropylmalate + NAD <=> 2-isopropyl-3-oxosuccinate + NADH + H+ | cytosol | 1.1.1.85 | acip:CBP36_14230 | -
(R)-2-Methylmalate Hydro-Lyase | D-Citramalate <=> H2O + Citraconate | cytosol | 4.2.1.35 | ajs:Ajs_3229 or cke:B5M06_02000 | -
2-methylmaleate hydratase | Citraconate + H2O <=> D-erythro-3-Methylmalate | cytosol | - | ajs:Ajs_3229 or cke:B5M06_02000 | -
(2R,3S)-3-methylmalate:NAD+ oxidoreductase | D-erythro-3-Methylmalate + NAD => NADH + CO2 + 2-Oxobutyrate | cytosol | 1.1.1.85 | acip:CBP36_14230 | -
Acetolactate Synthase | Pyruvate + H+ + 2-Oxobutyrate <=> CO2 + 2-Aceto-2-hydroxybutanoate | cytosol | 2.2.1.6 | kgy:EHF36_01300 or aaa:Acav_2171 or ctes:O987_14110 or hyb:Q5W_12860 | -
(S)-2-Aceto-2-hydroxybutanoate:NADP+ oxidoreductase (isomerizing) | 2-Aceto-2-hydroxybutanoate <=> (R)-3-Hydroxy-3-methyl-2-oxopentanoate | cytosol | 1.1.1.86, 5.4.99.3 | cser:CCO03_12670 | -
(R)-2,3-Dihydroxy-3-methylpentanoate:NADP+ oxidoreductase | NADP + 2,3-Dihydroxy-3-methylvalerate <=> NADPH + H+ + (R)-3-Hydroxy-3-methyl-2-oxopentanoate | cytosol | 1.1.1.86 | cser:CCO03_12670 | -

Subsystem: Valine, leucine and isoleucine biosynthesis